A KEGG organism pathway
Organism: Streptococcus macedonicus (Prokaryotes > Bacteria > Bacilli > Streptococcus)
The steps and any description are KEGG's general ones. This genome's genes are matched to them by orthology.

[Reactions]
- 1-Hydroxymethylnaphthalene => 1-Naphthaldehyde. 1-Hydroxymethylnaphthalene + NAD+ <=> 1-Naphthaldehyde + NADH + H+ (R06917, EC 1.1.1.1). Catalysed by acetaldehyde dehydrogenase / alcohol dehydrogenase: adhE (SMA_0243).
- (2-Naphthyl)methanol => 2-Naphthaldehyde. (2-Naphthyl)methanol + NAD+ <=> 2-Naphthaldehyde + NADH + H+ (R06927, EC 1.1.1.1). Catalysed by acetaldehyde dehydrogenase / alcohol dehydrogenase: adhE.

The pathway described above: Naphthalene degradation - Streptococcus macedonicus
KEGG pathway smn00626
Class: Metabolism > Xenobiotics biodegradation and metabolism
